L-valine biosynthesis in Pyrobaculum neutrophilum V24Sta

Class: Amino-acid biosynthesis. Proteins placed by automatic annotation (unreviewed entries).

Sub-pathway: L-valine from pyruvate
Step 1 of 4: acetolactate synthase (EC 2.2.1.6). Genes: Tneu_1543 (B1Y9R7)
  2 pyruvate + H(+) = (2S)-2-acetolactate + CO2 [RHEA:25249]
